Organism: Davidia involucrata
Source: MapMan bin assignment (PLAZA 5.0)

Genes assigned to this bin (2):
- Dinv35110
- Dinv32581

MapMan bin: Protein homeostasis > autophagy > nucleation complexes > regulatory component VPS30/ATG6
Identifier: 19.3.2.2
Parent bin: Protein homeostasis > autophagy > nucleation complexes
